Pyridoxal 5'-phosphate salvage in Pleomorphomonas carboxyditropha

Class: Cofactor metabolism. Proteins placed by automatic annotation (unreviewed entries).

Sub-pathway: pyridoxal 5'-phosphate from pyridoxine 5'-phosphate
Step 1 of 1: pyridoxal 5'-phosphate synthase (EC 1.4.3.5). Genes: pdxH (CJ014_13870, A0A2G9WVP4)
  pyridoxine 5'-phosphate + O2 = pyridoxal 5'-phosphate + H2O2 [RHEA:15149]
  pyridoxamine 5'-phosphate + O2 + H2O = pyridoxal 5'-phosphate + H2O2 + NH4(+) [RHEA:15817]
